Organism: Cajanus cajan
Source: PlantRegMap
Method: promoter scan with the factor's binding motif, no further support

Genes with the motif in their promoter (120):
C.cajan_30930, C.cajan_23793, C.cajan_01567, C.cajan_37747, C.cajan_39777, C.cajan_36675, C.cajan_46025, C.cajan_20415, C.cajan_18595, C.cajan_27347, C.cajan_14838, C.cajan_05515, C.cajan_03158, C.cajan_04230, C.cajan_00969, C.cajan_33693, C.cajan_21680, C.cajan_06871, C.cajan_17167, C.cajan_02629, C.cajan_14594, C.cajan_06707, C.cajan_36151, C.cajan_17229, C.cajan_12321,
C.cajan_15308, C.cajan_13214, C.cajan_02761, C.cajan_13131, C.cajan_01211, C.cajan_44427, C.cajan_18968, C.cajan_12202, C.cajan_07444, C.cajan_22885, C.cajan_48113, C.cajan_01943, C.cajan_09402, C.cajan_03924, C.cajan_02880, C.cajan_00358, C.cajan_07425, C.cajan_21568, C.cajan_45691, C.cajan_42806, C.cajan_46957, C.cajan_13723, C.cajan_41047, C.cajan_43215, C.cajan_19702,
C.cajan_24709, C.cajan_47718, C.cajan_08896, C.cajan_10515, C.cajan_31801, C.cajan_20474, C.cajan_08183, C.cajan_27706, C.cajan_04030, C.cajan_44632, C.cajan_20153, C.cajan_40820, C.cajan_38009, C.cajan_07513, C.cajan_00676, C.cajan_35184, C.cajan_20131, C.cajan_19797, C.cajan_11850, C.cajan_11063, C.cajan_34221, C.cajan_12635, C.cajan_01219, C.cajan_34861, C.cajan_12348,
C.cajan_13829, C.cajan_23523, C.cajan_17823, C.cajan_10049, C.cajan_34564, C.cajan_23233, C.cajan_02579, C.cajan_19535, C.cajan_47928, C.cajan_37870, C.cajan_10207, C.cajan_41408, C.cajan_10285, C.cajan_26590, C.cajan_16325, C.cajan_19724, C.cajan_35887, C.cajan_16299, C.cajan_48277, C.cajan_33170, C.cajan_44494, C.cajan_27152, C.cajan_12264, C.cajan_22469, C.cajan_39389,
C.cajan_48134, C.cajan_17706, C.cajan_45520, C.cajan_28143, C.cajan_22522, C.cajan_00418, C.cajan_29133, C.cajan_27889, C.cajan_19254, C.cajan_48496, C.cajan_12571, C.cajan_29145, C.cajan_15293, C.cajan_31558, C.cajan_44314, C.cajan_41708, C.cajan_05190, C.cajan_07319, C.cajan_47376, C.cajan_04015

Regulon: C.cajan_29000 targets
